# Phytohormone action > signalling peptides > NCRP (non-cysteine-rich-peptide) category > IMA/FEP-peptide activity

Organism: Actinidia chinensis
Source: MapMan bin assignment (PLAZA 5.0)

Phytohormone action > signalling peptides > NCRP (non-cysteine-rich-peptide) category > IMA/FEP-peptide activity > IMA/FEP precursor polypeptide (4):
Actinidia20309, Actinidia22022, Actinidia20310, Actinidia20311

Identifier: 11.10.1.11
Parent bin: Phytohormone action > signalling peptides > NCRP (non-cysteine-rich-peptide) category
Child terms with annotated genes: Phytohormone action > signalling peptides > NCRP (non-cysteine-rich-peptide) category > IMA/FEP-peptide activity > IMA/FEP precursor polypeptide (4)
